Sulfur metabolism in Gordonia sihwensis NBRC 108236
Subsystem of EMBL GEMs Gordonia sihwensis NBRC 108236, a genome-scale metabolic model of Gordonia sihwensis NBRC 108236. It holds 5 reactions and 4 genes.
The model file names no subsystems; reactions are grouped by the subsystem or pathway that their identifiers have in BiGG, VMH, KEGG or MetaCyc, so a group may be only a fragment of its pathway.

1. FMNH2 dependent monooxygenase
   Reduced FMN + O2 + Taurine → Aminoacetaldehyde + FMN + H+ + H2O + Sulfite  (cytosol)
   Genes: WP_006894978.1

2. Aminoacetaldehyde oxidation
   Aminoacetaldehyde + H2O + Nicotinamide adenine dinucleotide → Glycine + 2 H+ + Nicotinamide adenine dinucleotide - reduced  (cytosol)
   Genes: WP_006897475.1

3. MSHAMID
   H2O + Bimane conjugated mycothiol (mtb) → 1D-myo-inositol 2-deoxy-D-glucopyranoside + Acetyl-cystine-bimane  (cytosol)
   Genes: WP_006898049.1

4. Mycothiol synthase
   Acetyl-CoA + Cys-1D-myo-inositol 2-deoxy-D-glucopyranoside → Coenzyme A + Mycothiol (reduced)  (cytosol)
   Genes: WP_006895706.1

5. Metanesulfonate reductase  NADPH2, EC 1.8.2.2
   3 H2O + 3 Nicotinamide adenine dinucleotide phosphate + Methanethiol ⇌ 4 H+ + Methanesulfonate + 3 Nicotinamide adenine dinucleotide phosphate - reduced  (cytosol)